One subsystem of EMBL GEMs Methylocapsa acidiphila B2, a genome-scale metabolic model of Methylocapsa acidiphila B2: 10 reactions and 20 genes.
The model file names no subsystems; reactions are grouped by the subsystem or pathway that their identifiers have in BiGG, VMH, KEGG or MetaCyc, so a group may be only a fragment of its pathway.

1. Alanyl aminopeptidase (cys-gly), EC 3.4.13.18
   Cys-Gly + H2O => L-Cysteine + Glycine  (cytosol)
   Genes: WP_026605973.1 or WP_026607335.1 or WP_051335739.1

2. Sulfate adenyltransferase, EC 2.7.7.4
   ATP + GTP + H2O + Sulfate => Adenosine 5'-phosphosulfate + GDP + Phosphate + Diphosphate  (cytosol)
   Genes: WP_026606369.1 or (WP_026607479.1 and WP_026607892.1) or (WP_026607892.1 and WP_026608419.1)

3. Adenylyl-sulfate kinase, EC 2.7.1.25
   Adenosine 5'-phosphosulfate + ATP => ADP + H+ + 3'-Phosphoadenylyl sulfate  (cytosol)
   Genes: WP_026605961.1

4. Phosphoadenylyl-sulfate reductase (thioredoxin), EC 1.8.4.8
   3'-Phosphoadenylyl sulfate + Reduced thioredoxin => 2 H+ + Adenosine 3',5'-bisphosphate + Sulfite + Oxidized thioredoxin  (cytosol)
   Genes: WP_026606554.1 or WP_026606711.1

5. 3',5'-bisphosphate nucleotidase, EC 3.1.3.7
   H2O + Adenosine 3',5'-bisphosphate => AMP + Phosphate  (cytosol)
   Genes: WP_026606637.1 or WP_026607244.1 or WP_051335563.1

6. Phosphoadenylyl-sulfate reductase (glutaredoxin), EC 1.8.4.8
   Glutaredoxin (reduced) + 3'-Phosphoadenylyl sulfate => Glutaredoxin (oxidized) + 2 H+ + Adenosine 3',5'-bisphosphate + Sulfite  (cytosol)
   Genes: WP_026607736.1 or WP_026608406.1

7. Serine O-acetyltransferase, EC 2.3.1.30
   Acetyl-CoA + L-Serine <=> O-Acetyl-L-serine + Coenzyme A  (cytosol)
   Genes: WP_026607929.1

8. Cysteine synthase, EC 2.5.1.65
   O-Acetyl-L-serine + Hydrogen sulfide => Acetate + L-Cysteine + H+  (cytosol)
   Genes: WP_026605695.1 or WP_026605697.1 or WP_026606281.1

9. O-acetyl-L-serine sulfhydrylase, EC 2.5.1.47
   O-Acetyl-L-serine + Thiosulfate => Acetate + S-Sulfo-L-cysteine  (cytosol)
   Genes: WP_084143699.1

10. S-sulfo-L-cysteine sulfite lyase
   2 Reduced glutathione + S-Sulfo-L-cysteine => L-Cysteine + Oxidized glutathione + H+ + Sulfite  (cytosol)

Subsystem: Cysteine Metabolism